Organism: Lolium perenne
Source: MapMan bin assignment (PLAZA 5.0)

Genes assigned to this bin (1):
- V3.Lp_chr6_0G17414

MapMan bin: DNA damage response > base excision repair (BER) > methyladenine-DNA glycosylase (MAG)
Identifier: 14.5.3
Parent bin: DNA damage response > base excision repair (BER)
